Protoheme biosynthesis in Sporosarcina ureilytica

Class: Porphyrin-containing compound metabolism. Proteins placed by automatic annotation (unreviewed entries).

Member: coproporphyrinogen III oxidase (coproporphyrin-forming) (EC 1.3.3.15). Genes: BI350_14795 (A0A1D8JJ17), BI350_13980 (A0A1D8JKM2)
  coproporphyrinogen III + 3 O2 = coproporphyrin III + 3 H2O2 [RHEA:43436]
Member: coproporphyrin ferrochelatase (EC 4.99.1.9). Genes: cpfC (BI350_13985, A0A1D8JIM2)
  Fe-coproporphyrin III + 2 H(+) = coproporphyrin III + Fe(2+) [RHEA:49572]
